Pathway: O-Antigen nucleotide sugar biosynthesis - Arcobacter aquimarinus
KEGG pathway aaqi00541
Organism: Arcobacter aquimarinus (Prokaryotes > Bacteria > Campylobacterota > Arcobacter)
Projected from a reference pathway through KEGG orthologs, so not all of it need apply to this organism.
Class: Metabolism > Glycan biosynthesis and metabolism

CMP-KDO biosynthesis, ribulose-5P => CMP-KDO (module M00063, complete in this genome):
(1) D-Ribulose 5-phosphate <=> D-Arabinose 5-phosphate. D-Arabinose 5-phosphate <=> D-Ribulose 5-phosphate (R01530, EC 5.3.1.13). Catalysed by arabinose-5-phosphate isomerase: kpsF (AAQM_0053).
(2) D-Arabinose 5-phosphate => 3-Deoxy-D-manno-octulosonate 8-phosphate. 3-Deoxy-D-manno-octulosonate 8-phosphate + Orthophosphate <=> Phosphoenolpyruvate + D-Arabinose 5-phosphate + H2O (R03254, EC 2.5.1.55). Catalysed by 2-dehydro-3-deoxyphosphooctonate aldolase (KDO 8-P synthase): kdsA (AAQM_2041).
(3) 3-Deoxy-D-manno-octulosonate 8-phosphate => 3-Deoxy-D-manno-octulosonate. 3-Deoxy-D-manno-octulosonate 8-phosphate + H2O <=> 3-Deoxy-D-manno-octulosonate + Orthophosphate (R03350, EC 3.1.3.45). Catalysed by 3-deoxy-D-manno-octulosonate 8-phosphate phosphatase (KDO 8-P phosphatase): kdsC (AAQM_1074).
(4) 3-Deoxy-D-manno-octulosonate => CMP-3-deoxy-D-manno-octulosonate. CTP + 3-Deoxy-D-manno-octulosonate <=> Diphosphate + CMP-3-deoxy-D-manno-octulosonate (R03351, EC 2.7.7.38). Catalysed by 3-deoxy-manno-octulosonate cytidylyltransferase (CMP-KDO synthetase): kdsB (AAQM_1474).

dTDP-L-Rha biosynthesis, Glc-1P => dTDP-L-Rha (module M00793, complete in this genome):
(1) D-Glucose 1-phosphate => dTDP-glucose. dTTP + D-Glucose 1-phosphate <=> Diphosphate + dTDP-glucose (R02328, EC 2.7.7.24). Catalysed by glucose-1-phosphate thymidylyltransferase: AAQM_1988.
(2) dTDP-glucose => dTDP-4-oxo-6-deoxy-D-glucose. dTDP-glucose <=> dTDP-4-oxo-6-deoxy-D-glucose + H2O (R06513, EC 4.2.1.46). Catalysed by dTDP-glucose 4,6-dehydratase: AAQM_1985, AAQM_2384.
(3) dTDP-4-oxo-6-deoxy-D-glucose <=> dTDP-4-dehydro-beta-L-rhamnose (R06514, EC 5.1.3.13). Catalysed by dTDP-4-dehydrorhamnose 3,5-epimerase: AAQM_1987, AAQM_2012.
(4) dTDP-4-dehydro-beta-L-rhamnose => dTDP-L-rhamnose. dTDP-L-rhamnose + NADP+ <=> dTDP-4-dehydro-beta-L-rhamnose + NADPH + H+ (R02777, EC 1.1.1.133). Catalysed by dTDP-4-dehydrorhamnose reductase: AAQM_1986.

ADP-LDmanHep biosynthesis, sedoheptulose-7P => ADP-LDmanHep (module M00064, partly present):
(1) Sedoheptulose 7-phosphate <=> D-glycero-beta-D-manno-Heptose 7-phosphate (R05645, EC 5.3.1.28). Catalysed by D-sedoheptulose 7-phosphate isomerase: gmhA (AAQM_1968).
(2) D-glycero-beta-D-manno-Heptose 7-phosphate => D-glycero-beta-D-manno-Heptose 1,7-bisphosphate. ATP + D-glycero-beta-D-manno-Heptose 7-phosphate <=> ADP + D-glycero-beta-D-manno-Heptose 1,7-bisphosphate (R05646, EC 2.7.1.167). Catalysed by D-beta-D-heptose 7-phosphate kinase / D-beta-D-heptose 1-phosphate adenosyltransferase: waaE (AAQM_1967).
(3) D-glycero-beta-D-manno-Heptose 1,7-bisphosphate => D-glycero-beta-D-manno-Heptose 1-phosphate. Reaction R05647. No gene is listed for this step.
(4) D-glycero-beta-D-manno-Heptose 1-phosphate => ADP-D-glycero-beta-D-manno-heptose. ATP + D-glycero-beta-D-manno-Heptose 1-phosphate <=> Diphosphate + ADP-D-glycero-beta-D-manno-heptose (R05644, EC 2.7.7.70). Catalysed by D-beta-D-heptose 7-phosphate kinase / D-beta-D-heptose 1-phosphate adenosyltransferase: waaE.
(5) ADP-D-glycero-beta-D-manno-heptose <=> ADP-L-glycero-beta-D-manno-heptose (R05176, EC 5.1.3.20). Catalysed by ADP-L-glycero-D-manno-heptose 6-epimerase: waaD (AAQM_1966).

CDP-Abe biosynthesis, Glc-1P => CDP-Abe (module M01030, partly present):
(1) D-Glucose 1-phosphate <=> CDP-glucose. CTP + D-Glucose 1-phosphate <=> Diphosphate + CDP-glucose (R00956, EC 2.7.7.33). Catalysed by glucose-1-phosphate cytidylyltransferase: AAQM_2031.
(2) CDP-glucose => CDP-4-dehydro-6-deoxy-D-glucose. CDP-glucose <=> CDP-4-dehydro-6-deoxy-D-glucose + H2O (R02426, EC 4.2.1.45). Catalysed by CDP-glucose 4,6-dehydratase: AAQM_2030.
(3) CDP-4-dehydro-6-deoxy-D-glucose => CDP-4-dehydro-3,6-dideoxy-D-glucose. CDP-4-dehydro-3,6-dideoxy-D-glucose + NAD+ + H2O <=> CDP-4-dehydro-6-deoxy-D-glucose + NADH + H+ (R03391, EC 1.17.1.1). Catalysed by CDP-4-dehydro-6-deoxyglucose reductase, E1: AAQM_2026. Alternatively: CDP-4-dehydro-3,6-dideoxy-D-glucose + NADP+ + H2O <=> CDP-4-dehydro-6-deoxy-D-glucose + NADPH + H+ (R03392, EC 1.17.1.1). Catalysed by CDP-4-dehydro-6-deoxyglucose reductase, E1: AAQM_2026.
(4) CDP-4-dehydro-3,6-dideoxy-D-glucose => CDP-abequose. Reaction R08711. No gene is listed for this step.

UDP-ManNAc3NAcA biosynthesis, UDP-GlcNAc => UDP-ManNAc3NAcA (module M01035, partly present):
(1) UDP-N-acetyl-alpha-D-glucosamine => UDP-N-acetyl-2-amino-2-deoxy-D-glucuronate. UDP-N-acetyl-alpha-D-glucosamine + 2 NAD+ + H2O <=> UDP-N-acetyl-2-amino-2-deoxy-D-glucuronate + 2 NADH + 2 H+ (R00421, EC 1.1.1.136). Catalysed by UDP-N-acetyl-D-glucosamine/UDP-N-acetyl-D-galactosamine dehydrogenase: AAQM_2035.
(2) UDP-N-acetyl-2-amino-2-deoxy-D-glucuronate => UDP-2-acetamido-2-deoxy-alpha-D-ribo-hex-3-uluronate. UDP-N-acetyl-2-amino-2-deoxy-D-glucuronate + NAD+ <=> UDP-2-acetamido-2-deoxy-alpha-D-ribo-hex-3-uluronate + NADH + H+ (R10140, EC 1.1.1.335). Catalysed by UDP-N-acetyl-2-amino-2-deoxyglucuronate dehydrogenase: AAQM_2034.
(3) UDP-2-acetamido-2-deoxy-alpha-D-ribo-hex-3-uluronate => UDP-2-acetamido-3-amino-2,3-dideoxy-alpha-D-glucuronate. UDP-2-acetamido-2-deoxy-alpha-D-ribo-hex-3-uluronate + L-Glutamate <=> UDP-2-acetamido-3-amino-2,3-dideoxy-alpha-D-glucuronate + 2-Oxoglutarate (R10141, EC 2.6.1.98). Catalysed by UDP-2-acetamido-2-deoxy-ribo-hexuluronate aminotransferase: AAQM_2032.
(4) UDP-2-acetamido-3-amino-2,3-dideoxy-alpha-D-glucuronate => UDP-2,3-diacetamido-2,3-dideoxy-alpha-D-glucuronate. Acetyl-CoA + UDP-2-acetamido-3-amino-2,3-dideoxy-alpha-D-glucuronate <=> CoA + UDP-2,3-diacetamido-2,3-dideoxy-alpha-D-glucuronate (R10100, EC 2.3.1.201). Catalysed by UDP-2-acetamido-3-amino-2,3-dideoxy-glucuronate N-acetyltransferase: AAQM_2033.
(5) UDP-2,3-diacetamido-2,3-dideoxy-alpha-D-glucuronate => UDP-2,3-diacetamido-2,3-dideoxy-alpha-D-mannuronate. Reaction R09600. No gene is listed for this step.

CMP-Pse5Ac7Ac biosynthesis, UDP-GlcNAc => CMP-Pse5Ac7Ac (module M01007, partly present):
(1) UDP-N-acetyl-alpha-D-glucosamine => UDP-2-acetamido-2,6-dideoxy-beta-L-arabino-hexos-4-ulose. UDP-N-acetyl-alpha-D-glucosamine <=> UDP-2-acetamido-2,6-dideoxy-beta-L-arabino-hexos-4-ulose + H2O (R09697, EC 4.2.1.115). Catalysed by UDP-N-acetylglucosamine 4,6-dehydratase: pseB (AAQM_2376).
(2) UDP-2-acetamido-2,6-dideoxy-beta-L-arabino-hexos-4-ulose => UDP-4-amino-4,6-dideoxy-N-acetyl-beta-L-altrosamine. Reaction R09825. No gene is listed for this step.
(3) UDP-4-amino-4,6-dideoxy-N-acetyl-beta-L-altrosamine => UDP-2,4-bis(acetamido)-2,4,6-trideoxy-beta-L-altropyranose. Reaction R09842. No gene is listed for this step.
(4) UDP-2,4-bis(acetamido)-2,4,6-trideoxy-beta-L-altropyranose => 2,4-Bis(acetamido)-2,4,6-trideoxy-beta-L-altropyranose. UDP-2,4-bis(acetamido)-2,4,6-trideoxy-beta-L-altropyranose + H2O <=> 2,4-Bis(acetamido)-2,4,6-trideoxy-beta-L-altropyranose + UDP (R09834, EC 3.6.1.57). Catalysed by UDP-2,4-diacetamido-2,4,6-trideoxy-beta-L-altropyranose hydrolase: pseG (AAQM_2373).
(5) 2,4-Bis(acetamido)-2,4,6-trideoxy-beta-L-altropyranose => Pseudaminic acid. 2,4-Bis(acetamido)-2,4,6-trideoxy-beta-L-altropyranose + Phosphoenolpyruvate + H2O <=> Pseudaminic acid + Orthophosphate (R09841, EC 2.5.1.97). Catalysed by pseudaminic acid synthase: pseI (AAQM_2371).
(6) Pseudaminic acid => CMP-pseudaminic acid. Pseudaminic acid + CTP <=> CMP-pseudaminic acid + Diphosphate (R09843, EC 2.7.7.81). Catalysed by pseudaminic acid cytidylyltransferase: pseF (AAQM_2374).

Further reactions:
UDP-N-acetyl-alpha-D-glucosamine => UDP-2-acetamido-4-dehydro-2,6-dideoxyglucose. UDP-N-acetyl-alpha-D-glucosamine <=> UDP-2-acetamido-4-dehydro-2,6-dideoxyglucose + H2O (R10266, EC 4.2.1.135). Catalysed by UDP-N-acetylglucosamine 4,6-dehydratase: AAQM_2011.
Sedoheptulose 7-phosphate <=> D-glycero-alpha-D-manno-Heptose 7-phosphate (R09769, EC 5.3.1.28). Catalysed by D-sedoheptulose 7-phosphate isomerase: gmhA.
UDP-N-acetyl-D-galactosamine => UDP-N-acetyl-D-galactosaminuronic acid. UDP-N-acetyl-D-galactosamine + 2 NAD+ + H2O <=> UDP-N-acetyl-D-galactosaminuronic acid + 2 NADH + 2 H+ (R06894, EC 1.1.1.-). Catalysed by UDP-N-acetyl-D-glucosamine/UDP-N-acetyl-D-galactosamine dehydrogenase: AAQM_2035.
D-Glucose 1-phosphate <=> UDP-glucose. UTP + D-Glucose 1-phosphate <=> Diphosphate + UDP-glucose (R00289, EC 2.7.7.9). Catalysed by UTP--glucose-1-phosphate uridylyltransferase: galU (AAQM_0855).
N-Acetyl-alpha-D-glucosamine 1-phosphate => UDP-N-acetyl-alpha-D-glucosamine. UTP + N-Acetyl-alpha-D-glucosamine 1-phosphate <=> Diphosphate + UDP-N-acetyl-alpha-D-glucosamine (R00416, EC 2.7.7.23). Catalysed by bifunctional UDP-N-acetylglucosamine pyrophosphorylase / glucosamine-1-phosphate N-acetyltransferase: glmU (AAQM_2364).

Modules complete in this genome:
CMP-KDO biosynthesis, ribulose-5P => CMP-KDO (M00063)
dTDP-L-Rha biosynthesis, Glc-1P => dTDP-L-Rha (M00793)
